# Biotin metabolism - Bifidobacterium breve ACS-071-V-Sch8b
KEGG pathway bbv00780
Organism: Bifidobacterium breve ACS-071-V-Sch8b (Prokaryotes > Bacteria > Actinomycetota > Bifidobacterium)
Genes are placed on KEGG's reference pathway by orthology. The organism may not use every step.
Class: Metabolism > Metabolism of cofactors and vitamins

Biotin (vitamin H or vitamin B7) is the essential cofactor of biotin-dependent carboxylases, such as pyruvate carboxylase and acetyl-CoA carboxylase. Mammals cannot synthesize biotin, while in bacteria, fungi, and plants it is synthesized from pimelate thioester through different pathways. In E. coli and many organisms, pimelate thioester is derived from malonyl-ACP. The pathway starts with the methylation to malonyl-ACP methyl ester, followed by the fatty acid chain elongation cycle to form pimeloyl-ACP methyl ester, which is then demethylated to form pimeloyl-ACP. Pimeloyl-ACP is converted to biotin through the final four steps in the biotin bicyclic ring assembly, which are conserved among biotin-producing organisms. In B. subtilis, biotin is derived from pimeloyl-ACP formed by oxidative cleavage of long-chain acyl-ACPs. Some bacteria synthesize biotin from pimeloyl-CoA derived from pimelate. Biotin is covalently attached to biotin-dependent carboxylase by biotin protein ligase, also known as holocarboxylase synthase in mammals, to form an active holocarboxylase. After degradation of the biotinylated carboxylase into biocytin, it is further degraded by biotinidase to release free biotin, which is recycled in holocarboxylase synthesis. Biotin is catabolized by beta-oxidation of the valeric acid side chain or oxidation of sulfur in the heterocyclic ring.

## Reactions
  3-Ketoglutaryl-[acp] methyl ester => 3-Hydroxyglutaryl-[acp] methyl ester. 3-Ketoglutaryl-[acp] methyl ester + NADPH + H+ <=> 3-Hydroxyglutaryl-[acp] methyl ester + NADP+ (R10116, EC 1.1.1.100). Catalysed by 3-oxoacyl-[acyl-carrier protein] reductase: HMPREF9228_0132.
  3-Ketopimeloyl-[acp] methyl ester => 3-Hydroxypimeloyl-[acp] methyl ester. 3-Ketopimeloyl-[acp] methyl ester + NADPH + H+ <=> 3-Hydroxypimeloyl-[acp] methyl ester + NADP+ (R10120, EC 1.1.1.100). Catalysed by 3-oxoacyl-[acyl-carrier protein] reductase: HMPREF9228_0132.
  Biotin => Biotinyl-5'-AMP. ATP + Biotin <=> Diphosphate + Biotinyl-5'-AMP (R01074, EC 6.3.4.15). Catalysed by BirA family transcriptional regulator, biotin operon repressor / biotin---[acetyl-CoA-carboxylase] ligase: HMPREF9228_1801.
  Biotinyl-5'-AMP => Holo-[carboxylase]. Biotinyl-5'-AMP + Apo-[carboxylase] <=> AMP + Holo-[carboxylase] (R05145, EC 6.3.4.15). Catalysed by BirA family transcriptional regulator, biotin operon repressor / biotin---[acetyl-CoA-carboxylase] ligase: HMPREF9228_1801.
